L-tryptophan biosynthesis in Nocardiopsis flavescens

Class: Amino-acid biosynthesis. Proteins placed by automatic annotation (unreviewed entries).

Sub-pathway: L-tryptophan from chorismate
Step 1 of 5: anthranilate synthase (EC 4.1.3.27). Genes: SAMN05421803_10415 (A0A1M6H301)
  chorismate + L-glutamine = anthranilate + pyruvate + L-glutamate + H(+) [RHEA:21732]
Step 2 of 5: anthranilate phosphoribosyltransferase (EC 2.4.2.18). Genes: trpD (SAMN05421803_11716, A0A1M6R9H7)
  N-(5-phospho-beta-D-ribosyl)anthranilate + diphosphate = 5-phospho-alpha-D-ribose 1-diphosphate + anthranilate [RHEA:11768]
Step 4 of 5: indole-3-glycerol-phosphate synthase (EC 4.1.1.48). Genes: trpC (SAMN05421803_104308, A0A1M6HU14)
  1-(2-carboxyphenylamino)-1-deoxy-D-ribulose 5-phosphate + H(+) = (1S,2R)-1-C-(indol-3-yl)glycerol 3-phosphate + CO2 + H2O [RHEA:23476]
Step 5 of 5: tryptophan synthase (EC 4.2.1.20). Genes: trpB (SAMN05421803_104307, A0A1M6HTU7), trpA (SAMN05421803_104306, A0A1M6HTZ8)
  (1S,2R)-1-C-(indol-3-yl)glycerol 3-phosphate + L-serine = D-glyceraldehyde 3-phosphate + L-tryptophan + H2O [RHEA:10532]
